Organism: Carica papaya
Source: MapMan bin assignment (PLAZA 5.0)

Genes assigned to this bin (1):
- Cpa.g.sc53.85

MapMan bin: Protein modification > acetylation > N-terminal acetylase (NAA70)
Identifier: 18.2.6
Parent bin: Protein modification > acetylation
